Organism: Leptospira weilii serovar Ranarum str. ICFT. Proteins placed by automatic annotation (unreviewed entries).

Sub-pathway: XMP from IMP
Step 1 of 1: IMP dehydrogenase (EC 1.1.1.205). Genes: guaB (LEP1GSC060_1318, N1WR66)
  IMP + NAD(+) + H2O = XMP + NADH + H(+) [RHEA:11708]

Pathway: XMP biosynthesis via de novo pathway (purine metabolism) in Leptospira weilii serovar Ranarum str. ICFT.
